Organism: Chelydra serpentina. Proteins placed by automatic annotation (unreviewed entries).

Sub-pathway: xanthine from guanine
Step 1 of 1: guanine deaminase (EC 3.5.4.3). Genes: ENSCSRG00000004724.1 (A0A8C3RZ98)
  guanine + H2O + H(+) = xanthine + NH4(+) [RHEA:14665]

Pathway: guanine degradation (purine metabolism) in Chelydra serpentina.
